Organism: Microbacterium endophyticum. Proteins placed by automatic annotation (unreviewed entries).

Sub-pathway: GMP from XMP (L-Gln route)
Step 1 of 1: GMP synthase (glutamine-hydrolyzing) (EC 6.3.5.2). Genes: guaA (FHX49_001189, A0A7W4YLX6)
  XMP + L-glutamine + ATP + H2O = GMP + L-glutamate + AMP + diphosphate + 2 H(+) [RHEA:11680]

Pathway: GMP biosynthesis (purine metabolism) in Microbacterium endophyticum.
